A KEGG organism pathway
Organism: Chamaea fasciata (wrentit) (Eukaryotes > Animals > Birds > Passeriformes)
Genes are placed on KEGG's reference pathway by orthology. The organism may not use every step.
Only part of this genome's gene assignments is listed here.

Interactions and regulation (reference wiring, genes placed by orthology):
  Key: -> activation, -| inhibition, => induced expression, =| repressed expression, --- binding, -+- dissociation, ..> indirect effect, -/- lost interaction, ... state change.
  GNAS -> ADCY1 group (ADCY1, ADCY2, ADCY5, ADCY6, ADCY7, ADCY8, ADCY9)
  ADCY1 group is linked to PRKACB via 3',5'-Cyclic AMP
  PRKACB -> ATF4 (phosphorylation)
  GNA11/136288515 [GNAQ] -> PLCB4/PLCB1/PLCB2
  PLCB4/PLCB1/PLCB2 is linked to ITPR1/ITPR2 via D-myo-Inositol 1,4,5-trisphosphate
  PLCB4/PLCB1/PLCB2 is linked to PRKCA/PRKCB/PRKCD via Diacylglycerol
  ITPR1/ITPR2 is linked to CALM2/CALM1 via Calcium cation
  CALM2/CALM1 -> CAMK2D group (CAMK2D, CAMK2G, CAMK2A, CAMK2B)
  PRKCA/PRKCB/PRKCD ..> MAP3K2 group (MAP3K2, MAP3K3, MAP3K4, 136299634 [MAP3K3]); PLA2G4A; PLD1; SRC
  PRKCA/PRKCB/PRKCD -> RAF1 (phosphorylation)
  MAP3K2 group -> MAP2K3/MAP2K6 (phosphorylation)
  MAP2K3/MAP2K6 -> MAPK11 group (MAPK11, MAPK12, MAPK14, MAPK13) (phosphorylation)
  SRC ..> CDC42
  SRC -> EGFR (phosphorylation)
  SRC -> HRAS/KRAS/NRAS (indirect effect)
  EGFR -> GRB2
  GRB2 -> SOS1/SOS2
  SOS1/SOS2 -> HRAS/KRAS/NRAS
  HRAS/KRAS/NRAS -> RAF1
  RAF1 -> MAP2K1/MAP2K2 (phosphorylation)
  MAP2K1/MAP2K2 -> MAPK1 (phosphorylation)
  MMP2 -> HBEGF
  HBEGF -> EGFR
  MAP2K4/MAP2K7 -> MAPK10/MAPK8/MAPK9 (phosphorylation)
  MAPK10/MAPK8/MAPK9 -> JUN (phosphorylation)

Genes:
  PLD1 (136295261): phospholipase D1/2 [K01115; EC 3.1.4.4]
  MMP2 (136295746): matrix metalloproteinase-2 (gelatinase A) [K01398; EC 3.4.24.24]
  CALM2 (136286656): calmodulin [K02183]
  CALM1 (136292654): calmodulin [K02183]
  PRKCA (136299049): classical protein kinase C alpha type [K02677; EC 2.7.11.13]
  HRAS (136292294): GTPase HRas [K02833]
  SOS1 (136286264): son of sevenless [K03099]
  SOS2 (136292877): son of sevenless [K03099]
  PRKACB (136294638): protein kinase A [K04345; EC 2.7.11.11]
  EGFR (136293693): epidermal growth factor receptor [K04361; EC 2.7.10.1]
  GRB2 (136299349): growth factor receptor-bound protein 2 [K04364]
  RAF1 (136296399): RAF proto-oncogene serine/threonine-protein kinase [K04366; EC 2.7.11.1]
  MAP2K1 (136297108): mitogen-activated protein kinase kinase 1 [K04368; EC 2.7.12.2]
  MAP2K2 (136302308): mitogen-activated protein kinase kinase 2 [K04369; EC 2.7.12.2]
  MAPK1 (136298879): mitogen-activated protein kinase 1/3 [K04371; EC 2.7.11.24]
  ATF4 (136289905): cyclic AMP-dependent transcription factor ATF-4 [K04374]
  CDC42 (136300399): cell division control protein 42 [K04393]
  MAP3K2 (136293427): mitogen-activated protein kinase kinase kinase 2 [K04420; EC 2.7.11.25]
  136299634: mitogen-activated protein kinase kinase kinase 3 [K04421; EC 2.7.11.25]
  MAP3K3 (136301710): mitogen-activated protein kinase kinase kinase 3 [K04421; EC 2.7.11.25]
  MAP3K4 (136286735): mitogen-activated protein kinase kinase kinase 4 [K04428; EC 2.7.11.25]
  MAP2K4 (136299131): mitogen-activated protein kinase kinase 4 [K04430; EC 2.7.12.2]
  MAP2K7 (136304020): mitogen-activated protein kinase kinase 7 [K04431; EC 2.7.12.2]
  MAP2K3 (136297823): mitogen-activated protein kinase kinase 3 [K04432; EC 2.7.12.2]
  MAP2K6 (136299346): mitogen-activated protein kinase kinase 6 [K04433; EC 2.7.12.2]
  MAPK10 (136291466): mitogen-activated protein kinase 8/9/10 (c-Jun N-terminal kinase) [K04440; EC 2.7.11.24]
  MAPK8 (136294004): mitogen-activated protein kinase 8/9/10 (c-Jun N-terminal kinase) [K04440; EC 2.7.11.24]
  MAPK9 (136297560): mitogen-activated protein kinase 8/9/10 (c-Jun N-terminal kinase) [K04440; EC 2.7.11.24]
  MAPK11 (136289307): p38 MAP kinase [K04441; EC 2.7.11.24]
  MAPK12 (136289308): p38 MAP kinase [K04441; EC 2.7.11.24]
  MAPK14 (136301269): p38 MAP kinase [K04441; EC 2.7.11.24]
  MAPK13 (136301270): p38 MAP kinase [K04441; EC 2.7.11.24]
  JUN (136294800): transcription factor AP-1 [K04448]
  CAMK2D (136290440): calcium/calmodulin-dependent protein kinase (CaM kinase) II [K04515; EC 2.7.11.17]
  CAMK2G (136294053): calcium/calmodulin-dependent protein kinase (CaM kinase) II [K04515; EC 2.7.11.17]
  CAMK2A (136297544): calcium/calmodulin-dependent protein kinase (CaM kinase) II [K04515; EC 2.7.11.17]
  CAMK2B (136302651): calcium/calmodulin-dependent protein kinase (CaM kinase) II [K04515; EC 2.7.11.17]
  GNAS (136298149): guanine nucleotide-binding protein G(s) subunit alpha [K04632]
  136288515: guanine nucleotide-binding protein G(q) subunit alpha [K04634]
  GNA11 (136302419): guanine nucleotide-binding protein subunit alpha-11 [K04635]
  CACNA1C (136289947): voltage-dependent calcium channel L type alpha-1C [K04850]
  CACNA1D (136296488): voltage-dependent calcium channel L type alpha-1D [K04851]
  CACNA1S (136300939): voltage-dependent calcium channel L type alpha-1S [K04857]
  ITPR1 (136296609): inositol 1,4,5-triphosphate receptor type 1 [K04958]
  ITPR2 (136289705): inositol 1,4,5-triphosphate receptor type 2 [K04959]
  FSHB (136291673): follitropin subunit beta [K05250]
  SRC (136298212): tyrosine-protein kinase Src [K05704; EC 2.7.10.2]
  PLCB4 (136286359): phosphatidylinositol phospholipase C, beta [K05858; EC 3.1.4.11]
  PLCB1 (136286360): phosphatidylinositol phospholipase C, beta [K05858; EC 3.1.4.11]
  PLCB2 (136291956): phosphatidylinositol phospholipase C, beta [K05858; EC 3.1.4.11]
  PRKCD (136296270): novel protein kinase C delta type [K06068; EC 2.7.11.13]
  KRAS (136289709): GTPase KRas [K07827]
  NRAS (136301148): GTPase NRas [K07828]
  ADCY1 (136293550): adenylate cyclase 1 [K08041; EC 4.6.1.1]
  ADCY2 (136291165): adenylate cyclase 2 [K08042; EC 4.6.1.1]
  ADCY5 (136293467): adenylate cyclase 5 [K08045; EC 4.6.1.1]
  ADCY6 (136303772): adenylate cyclase 6 [K08046; EC 4.6.1.1]
  ADCY7 (136295668): adenylate cyclase 7 [K08047; EC 4.6.1.1]
  ADCY8 (136285119): adenylate cyclase 8 [K08048; EC 4.6.1.1]
  ADCY9 (136298027): adenylate cyclase 9 [K08049; EC 4.6.1.1]
  CGA (136287800): glycoprotein hormones alpha chain [K08522]
  HBEGF (136297596): heparin-binding EGF-like growth factor [K08523]
  PLA2G4A (136294458): cytosolic phospholipase A2 [K16342; EC 3.1.1.4]
  PRKCB (136297915): classical protein kinase C beta type [K19662; EC 2.7.11.13]

This pathway is GnRH signaling pathway - Chamaea fasciata (wrentit).
KEGG pathway cfai04912
Class: Organismal Systems > Endocrine system

Gonadotropin-releasing hormone (GnRH) secretion from the hypothalamus acts upon its receptor in the anterior pituitary to regulate the production and release of the gonadotropins, LH and FSH. The GnRHR is coupled to Gq/11 proteins to activate phospholipase C which transmits its signal to diacylglycerol (DAG) and inositol 1,4,5-trisphosphate (IP3). DAG activates the intracellular protein kinase C (PKC) pathway and IP3 stimulates release of intracellular calcium. In addition to the classical Gq/11, coupling of Gs is occasionally observed in a cell-specific fashion. Signaling downstream of protein kinase C (PKC) leads to transactivation of the epidermal growth factor (EGF) receptor and activation of mitogen-activated protein kinases (MAPKs), including extracellular-signal-regulated kinase (ERK), Jun N-terminal kinase (JNK) and p38 MAPK. Active MAPKs translocate to the nucleus, resulting in activation of transcription factors and rapid induction of early genes.
